Phenazine biosynthesis - Streptomyces cinereoruber
KEGG pathway scin00405
Organism: Streptomyces cinereoruber (Prokaryotes > Bacteria > Actinomycetota > Streptomyces)
Genes are placed on KEGG's reference pathway by orthology. The organism may not use every step.
Class: Metabolism > Biosynthesis of other secondary metabolites

Pyocyanine biosynthesis, chorismate => pyocyanine (module M00835, partly present)
1. Chorismate => 2-Amino-2-deoxyisochorismate. 2-Amino-2-deoxyisochorismate + L-Glutamate <=> Chorismate + L-Glutamine (R08956, EC 2.6.1.86). Catalysed by 2-amino-4-deoxychorismate synthase: CP977_09525, CP977_15860.
2. 2-Amino-2-deoxyisochorismate => (5S,6S)-6-Amino-5-hydroxycyclohexa-1,3-diene-1-carboxylate. 2-Amino-2-deoxyisochorismate + H2O <=> (5S,6S)-6-Amino-5-hydroxycyclohexa-1,3-diene-1-carboxylate + Pyruvate (R11463, EC 3.3.2.15). Catalysed by trans-2,3-dihydro-3-hydroxyanthranilic acid synthase: CP977_15855.
3. (5S,6S)-6-Amino-5-hydroxycyclohexa-1,3-diene-1-carboxylate <=> (1R,6S)-6-Amino-5-oxocyclohex-2-ene-1-carboxylate (R09707, EC 5.3.3.17). Catalysed by trans-2,3-dihydro-3-hydroxyanthranilate isomerase: CP977_15905.
4. (1R,6S)-6-Amino-5-oxocyclohex-2-ene-1-carboxylate => (1R,5aS,6R)-4a-Hydroxy-1,4,4a,5,5a,6,9,10a-octahydrophenazine-1,6-dicarboxylate. 2 (1R,6S)-6-Amino-5-oxocyclohex-2-ene-1-carboxylate <=> (1R,5aS,6R)-4a-Hydroxy-1,4,4a,5,5a,6,9,10a-octahydrophenazine-1,6-dicarboxylate + H2O (R11568). Catalysed by phenazine biosynthesis protein: CP977_15880.
5. (1R,5aS,6R)-4a-Hydroxy-1,4,4a,5,5a,6,9,10a-octahydrophenazine-1,6-dicarboxylate => (1R,6R)-1,4,5,5a,6,9-Hexahydrophenazine-1,6-dicarboxylate. (1R,5aS,6R)-4a-Hydroxy-1,4,4a,5,5a,6,9,10a-octahydrophenazine-1,6-dicarboxylate <=> (1R,6R)-1,4,5,5a,6,9-Hexahydrophenazine-1,6-dicarboxylate + H2O (R11569). Catalysed by phenazine biosynthesis protein: CP977_15880.
6. (1R,6R)-1,4,5,5a,6,9-Hexahydrophenazine-1,6-dicarboxylate => (1R,10aS)-1,4,10,10a-Tetrahydrophenazine-1-carboxylate. (1R,6R)-1,4,5,5a,6,9-Hexahydrophenazine-1,6-dicarboxylate + Oxygen <=> (1R,10aS)-1,4,10,10a-Tetrahydrophenazine-1-carboxylate + Hydrogen peroxide + CO2 (R11570). Non-enzymatic.
7. (1R,10aS)-1,4,10,10a-Tetrahydrophenazine-1-carboxylate => (10aS)-10,10a-Dihydrophenazine-1-carboxylate. (1R,10aS)-1,4,10,10a-Tetrahydrophenazine-1-carboxylate + Oxygen <=> (10aS)-10,10a-Dihydrophenazine-1-carboxylate + Hydrogen peroxide (R11491, EC 1.10.3.16). Catalysed by dihydrophenazinedicarboxylate synthase: pdxH (CP977_15870).
8. (10aS)-10,10a-Dihydrophenazine-1-carboxylate <=> 5,10-Dihydrophenazine-1-carboxylate (R11576). Non-enzymatic.
9. 5,10-Dihydrophenazine-1-carboxylate => Phenazine-1-carboxylate. 5,10-Dihydrophenazine-1-carboxylate + Oxygen <=> Phenazine-1-carboxylate + Hydrogen peroxide (R11577). Non-enzymatic.
10. Phenazine-1-carboxylate => 5-Methylphenazine-1-carboxylate. S-Adenosyl-L-methionine + Phenazine-1-carboxylate + H+ <=> S-Adenosyl-L-homocysteine + 5-Methylphenazine-1-carboxylate (R11533, EC 2.1.1.327). Catalysed by phenazine-1-carboxylate N-methyltransferase: CP977_15890.
11. 5-Methylphenazine-1-carboxylate => Pyocyanine. Reaction R11346. No gene is listed for this step.

Further reactions
  Chorismate => Anthranilate. Chorismate + L-Glutamine <=> Anthranilate + Pyruvate + L-Glutamate (R00986, EC 4.1.3.27). Catalysed by anthranilate synthase component I: CP977_09135.
  (1R,6R)-1,4,5,5a,6,9-Hexahydrophenazine-1,6-dicarboxylate => (1R,10aS)-1,4,10,10a-Tetrahydrophenazine-1,6-dicarboxylate. (1R,6R)-1,4,5,5a,6,9-Hexahydrophenazine-1,6-dicarboxylate + Oxygen <=> (1R,10aS)-1,4,10,10a-Tetrahydrophenazine-1,6-dicarboxylate + Hydrogen peroxide (R11489, EC 1.10.3.16). Catalysed by dihydrophenazinedicarboxylate synthase: pdxH.
  (1R,10aS)-1,4,10,10a-Tetrahydrophenazine-1,6-dicarboxylate => (5aS)-5,5a-Dihydrophenazine-1,6-dicarboxylate. (1R,10aS)-1,4,10,10a-Tetrahydrophenazine-1,6-dicarboxylate + Oxygen <=> (5aS)-5,5a-Dihydrophenazine-1,6-dicarboxylate + Hydrogen peroxide (R11490, EC 1.10.3.16). Catalysed by dihydrophenazinedicarboxylate synthase: pdxH.
  (1R)-1,4,5,10-Tetrahydrophenazine-1-carboxylate => 5,10-Dihydrophenazine-1-carboxylate. (1R)-1,4,5,10-Tetrahydrophenazine-1-carboxylate + Oxygen <=> 5,10-Dihydrophenazine-1-carboxylate + Hydrogen peroxide (R11492, EC 1.10.3.16). Catalysed by dihydrophenazinedicarboxylate synthase: pdxH.
